Organism: Oryza sativa ssp. indica
Source: MapMan bin assignment (PLAZA 5.0)

Genes assigned to this bin (5):
OsR498G0204173500.01, OsR498G0204758400.01, OsR498G0408700100.01, OsR498G0611937500.01, OsR498G0815026700.01

MapMan bin: Cell wall organisation > Casparian strip formation > lignin polymerization scaffold protein (CASP)
Identifier: 21.10.3
Parent bin: Cell wall organisation > Casparian strip formation
